Chlorocyclohexane and chlorobenzene degradation - Dickeya fangzhongdai DSM 101947
KEGG pathway dfn00361
Organism: Dickeya fangzhongdai DSM 101947 (Prokaryotes > Bacteria > Enterobacteria > Dickeya)
The steps and any description are KEGG's general ones. This genome's genes are matched to them by orthology.
Class: Metabolism > Xenobiotics biodegradation and metabolism

Reactions
  2,5-Dichloro-carboxymethylenebut-2-en-4-olide => 2,5-Dichloro-4-oxohex-2-enedioate. 2,5-Dichloro-carboxymethylenebut-2-en-4-olide + H2O <=> 2,5-Dichloro-4-oxohex-2-enedioate (R06835, EC 3.1.1.45). Catalysed by carboxymethylenebutenolidase: CVE23_00940.
  cis-2-Chloro-4-carboxymethylenebut-2-en-1,4-olide => 2-Chloromaleylacetate. cis-2-Chloro-4-carboxymethylenebut-2-en-1,4-olide + H2O <=> 2-Chloromaleylacetate (R05511, EC 3.1.1.45). Catalysed by carboxymethylenebutenolidase: CVE23_00940.
  trans-4-Carboxymethylenebut-2-en-4-olide => 2-Maleylacetate. trans-4-Carboxymethylenebut-2-en-4-olide + H2O <=> 2-Maleylacetate (R06838, EC 3.1.1.45). Catalysed by carboxymethylenebutenolidase: CVE23_00940.
  cis-4-Carboxymethylenebut-2-en-4-olide => 2-Maleylacetate. cis-4-Carboxymethylenebut-2-en-4-olide + H2O <=> 2-Maleylacetate (R03893, EC 3.1.1.45). Catalysed by carboxymethylenebutenolidase: CVE23_00940.
  Protoanemonin => cis-Acetylacrylate. Protoanemonin + H2O <=> cis-Acetylacrylate (R05510, EC 3.1.1.45). Catalysed by carboxymethylenebutenolidase: CVE23_00940.
  2,3,5-Trichlorodienelactone => 2,3,5-Trichloromaleylacetate. 2,3,5-Trichlorodienelactone + H2O <=> 2,3,5-Trichloromaleylacetate (R09136, EC 3.1.1.45). Catalysed by carboxymethylenebutenolidase: CVE23_00940.

Compounds on the reference map, across all species
CO2; Succinate; Catechol; Phenol; Glycolate; Hydroquinone; 2-Hydroxymuconate semialdehyde; Benzene; 4-Chlorophenol; 2-Maleylacetate; 4-Chlorocatechol; Pentachlorophenol; 2,4-Dichlorophenol; Benzene-1,2,4-triol; 3,5-Dichlorocatechol; Tetrachlorohydroquinone; 2-Chloro-cis,cis-muconate; 3-Chloro-cis,cis-muconate; 2,4-Dichlorophenoxyacetate; 2,4-Dichloro-cis,cis-muconate; cis-1,2-Dihydrobenzene-1,2-diol; cis-4-Carboxymethylenebut-2-en-4-olide; 2-Chloro-2,5-dihydro-5-oxofuran-2-acetate; cis-2-Chloro-4-carboxymethylenebut-2-en-1,4-olide; trans-2-Chloro-4-carboxymethylenebut-2-en-1,4-olide; 3-Chlorocatechol; 6-Chlorobenzene-1,2,4-triol; 2-Chloromaleylacetate; 1,2,4-Trichlorobenzene; gamma-Pentachlorocyclohexene; 1,3,4,6-Tetrachloro-1,4-cyclohexadiene; 2,4,5-Trichloro-2,5-cyclohexadiene-1-ol; 2,5-Dichloro-2,5-cyclohexadiene-1,4-diol; 2,5-Dichlorohydroquinone; Chlorohydroquinone; 2,5-Dichlorophenol; cis,cis-4-Hydroxymuconic semialdehyde; Chloroacetic acid; beta-1,2,3,4,5,6-Hexachlorocyclohexane; delta-3,4,5,6-Tetrachlorocyclohexene; Chlorobenzene; Lindane; 4-Chlorophenoxyacetate; 5-Chloro-2-hydroxymuconic semialdehyde; Protoanemonin; cis-Acetylacrylate; 1,4-Dichlorobenzene; 3,6-Dichloro-cis-1,2-dihydroxycyclohexa-3,5-diene; 3,6-Dichlorocatechol; 2,5-Dichloro-cis,cis-muconate; 2,6-Dichlorophenol; 2,6-Dichlorohydroquinone; 2,4,6-Trichlorophenol; 2,3,6-Trichlorohydroquinone; 2,4,5-Trichlorophenoxyacetic acid; 2,4,5-Trichlorophenol; 5-Chloro-1,2,4-trihydroxybenzene; 2-Hydroxy-1,4-benzoquinone; 5,6-Dichloro-1,3-cyclohexadiene; 3,4,6-Trichlorocatechol; 3,4,6-Trichloro-cis-1,2-dihydroxycyclohexa-3,5-diene; 2,3,5-Trichloro-cis,cis-muconate; 2,5-Dichloro-carboxymethylenebut-2-en-4-olide; 2,5-Dichloro-4-oxohex-2-enedioate; 2-Chloro-3-oxoadipate; 3-Chloro-cis-1,2-dihydroxycyclohexa-3,5-diene; trans-4-Carboxymethylenebut-2-en-4-olide; 2,4-Dichloroaniline; 4-Chloroaniline; beta-2,3,4,5,6-Pentachlorocyclohexanol; beta-2,3,5,6-Tetrachloro-1,4-cyclohexanediol; 3-Chloro-2-hydroxymuconic semialdehyde; 1,2,3,4-Tetrachlorobenzene; cis-Chlorobenzene dihydrodiol; Tetrachlorocatechol; Tetrachloro-cis,cis-muconate; 2,3,5-Trichlorodienelactone; 2,3,5-Trichloromaleylacetate; 2,4-Dichloro-3-oxoadipate; Chloranil; 2,6-Dichloro-p-benzoquinone; 2,5-Dichloro-p-benzoquinone; 5-Chloro-2-hydroxy-p-benzoquinone

Related pathways
  Citrate cycle (TCA cycle); Benzoate degradation; Glyoxylate and dicarboxylate metabolism
